Organism: Roseibium suaedae. Proteins placed by automatic annotation (unreviewed entries).

Other members. Genes: efp (SAMN05444272_2613, A0A1M7IRG8)

Pathway: polypeptide chain elongation (protein biosynthesis) in Roseibium suaedae.
